A KEGG organism pathway
Organism: Corticium candelabrum (Eukaryotes > Animals > other Metazoa > Poriferans)
The steps and any description are KEGG's general ones. This genome's genes are matched to them by orthology.
Only part of this genome's gene assignments is listed here.

[Genes]
134188458: aryl hydrocarbon receptor nuclear translocator-like protein 1 [K02296]
134177823: glycogen synthase kinase 3 beta [K03083; EC 2.7.11.26]
134196999: protein LSM12 [K23643]

Name of this pathway: Circadian rhythm - fly - Corticium candelabrum
KEGG pathway cclm04711
Class: Organismal Systems > Environmental adaptation
